Clusters of the STRING functional association network
Organism: Mesotoga prima MesG1.Ag.4.2

Carbohydrate transport, and MetI-like superfamily: AFK06541.1, AFK06634.1, AFK06635.1, AFK06648.1, AFK07159.1, AFK07160.1, AFK07161.1, AFK08210.1, AFK08211.1, AFK08212.1
Mixed, incl. Proteasome core complex, and Molybdate/tungstate binding, C-terminal: AFK06541.1, AFK06648.1, AFK07159.1, AFK07160.1, AFK07161.1
Bacterial extracellular solute-binding protein, and ABC-type maltose transporter activity: AFK05830.1, AFK05831.1, AFK05832.1, AFK06133.1, AFK06134.1, AFK06135.1
Sugar transport: AFK06196.1, AFK06226.1, AFK06227.1, AFK06228.1, AFK06468.1, AFK06469.1, AFK06470.1, AFK06531.1, AFK06532.1, AFK06651.1, AFK06652.1, AFK06653.1, AFK07987.1, AFK07988.1, AFK07989.1, AFK08298.1, AFK08299.1, AFK08300.1
Mixed, incl. Organophosphate ester transport, and Bacterial extracellular solute-binding protein: AFK06196.1, AFK06468.1, AFK06469.1, AFK06470.1, AFK06531.1, AFK06532.1, AFK06651.1, AFK06652.1, AFK06653.1, AFK08298.1, AFK08299.1, AFK08300.1
Organophosphate ester transport, and Bacterial extracellular solute-binding protein: AFK06470.1, AFK06651.1, AFK06652.1, AFK06653.1, AFK08298.1, AFK08299.1, AFK08300.1
Bacterial extracellular solute-binding protein, and ABC-type maltose transporter activity: AFK06226.1, AFK06227.1, AFK06228.1, AFK07987.1, AFK07988.1, AFK07989.1
Mixed, incl. NagB/RpiA transferase-like, and Bacterial extracellular solute-binding protein: AFK05890.1, AFK05891.1, AFK05892.1, AFK05893.1, AFK06161.1, AFK06162.1, AFK06163.1, AFK06164.1
Aminoacyl-tRNA biosynthesis: proS, argS, tyrS, gltX, AFK06181.1, metG, gatC, gatB, gatA, asnS, ileS, gltX-2, leuS
Mixed, incl. Putative NAD(P)-binding, and Uridine phosphorylase activity: AFK07424.1, AFK07425.1, AFK07426.1, AFK07427.1, AFK07428.1
glutaminyl-tRNA synthase (glutamine-hydrolyzing) activity, and Glutamyl-tRNA synthetase: gltX, gatC, gatB, gatA, gltX-2
Mixed, incl. Amylo-alpha-1,6-glucosidase , and Bacterial extracellular solute-binding protein: AFK07380.1, AFK07381.1, AFK07382.1, AFK07383.1, AFK07384.1
Mixed, incl. Periplasmic binding protein/LacI sugar binding domain, and Glycosidase: AFK08216.1, AFK08217.1, AFK08218.1, AFK08219.1, AFK08220.1
Mixed, incl. Six-hairpin glycosidase-like superfamily, and Transcriptional regulator LacI/GalR-like, sensor domain: AFK07308.1, AFK07309.1, AFK07310.1, AFK07311.1, AFK07312.1, AFK07313.1
Mixed, incl. RpiR-like, SIS domain, and Glycosyl transferase family 2: AFK07638.1, AFK07639.1, AFK07640.1, AFK07641.1, AFK07642.1
Mixed, incl. Inositol metabolic process, and Zinc-binding dehydrogenase: AFK07872.1, AFK07873.1, AFK07874.1, AFK07875.1, AFK07876.1, AFK07877.1
Mixed, incl. Carbohydrate binding, and Transcriptional regulator LacI/GalR-like, sensor domain: AFK07257.1, AFK07259.1, AFK07260.1, AFK07261.1, AFK07262.1
Mixed, incl. Lipopolysaccharide biosynthesis, and Other glycan degradation: AFK07115.1, AFK07116.1, AFK07117.1, AFK07118.1, AFK07119.1, AFK07121.1, AFK07123.1
Mixed, incl. alpha-L-arabinofuranosidase activity, and Cell wall macromolecule catabolic process: AFK07861.1, AFK07862.1, AFK07863.1, AFK07864.1, AFK07865.1, AFK07866.1
Mannoside phosphorylase, and Bacterial extracellular solute-binding protein: AFK07551.1, AFK07552.1, AFK07553.1, AFK07554.1, AFK07555.1
Mixed, incl. Glycoside hydrolase superfamily, and Putative glucoamylase: AFK06136.1, AFK06185.1, AFK06481.1, AFK07206.1, AFK07210.1, AFK07302.1, AFK07688.1, AFK07921.1, AFK08084.1, AFK08085.1, AFK08086.1, AFK08087.1, AFK08088.1, AFK08089.1, AFK08090.1, AFK08091.1, AFK08092.1, AFK08093.1, AFK08094.1, AFK08095.1, AFK08096.1, AFK08097.1, AFK08098.1, AFK08221.1, AFK08324.1
Mixed, incl. Galactosidase activity, and Sphingolipid metabolism: AFK06136.1, AFK07206.1, AFK07302.1, AFK07921.1, AFK08084.1, AFK08085.1, AFK08086.1, AFK08087.1, AFK08088.1, AFK08089.1, AFK08090.1, AFK08091.1, AFK08092.1, AFK08093.1, AFK08095.1, AFK08097.1, AFK08098.1, AFK08324.1
Mixed, incl. Putative glucoamylase, and Six-bladed beta-propeller, TolB-like: AFK08084.1, AFK08085.1, AFK08086.1, AFK08087.1, AFK08088.1, AFK08089.1, AFK08090.1, AFK08091.1, AFK08092.1, AFK08093.1
ABC-type maltose transporter activity, and Bacterial extracellular solute-binding protein: AFK08086.1, AFK08087.1, AFK08090.1, AFK08091.1, AFK08092.1
Aminoacyl-tRNA synthetase, class Ia, anticodon-binding: proS, argS, metG, ileS, leuS
Galactosidase activity: AFK06136.1, AFK07921.1, AFK08095.1, AFK08098.1, AFK08324.1
Glycoside hydrolase family 1, and Galactose mutarotase-like domain superfamily: AFK06185.1, AFK06481.1, AFK07210.1, AFK07688.1, AFK08094.1, AFK08096.1, AFK08221.1
Mixed, incl. Phosphoric diester hydrolase activity, and YibE/F-like protein: AFK05853.1, AFK05854.1, AFK05855.1, AFK05856.1, AFK05857.1, AFK05858.1, AFK05860.1, AFK06649.1, AFK07162.1, AFK07197.1, AFK07211.1, AFK07212.1, AFK07213.1, AFK07401.1, AFK07402.1, AFK07403.1, AFK07794.1, AFK07795.1, AFK07796.1, AFK07797.1, AFK07798.1, AFK08236.1
Mixed, incl. Glycerophosphodiester phosphodiesterase domain, and Vacuole: AFK05853.1, AFK05854.1, AFK05855.1, AFK05856.1, AFK05857.1, AFK05858.1, AFK05860.1, AFK06649.1, AFK07162.1, AFK07794.1, AFK07795.1, AFK07796.1, AFK07797.1, AFK07798.1
Mixed, incl. Glycerophosphodiester phosphodiesterase domain, and Vacuole: AFK05856.1, AFK06649.1, AFK07162.1, AFK07794.1, AFK07795.1, AFK07796.1, AFK07797.1, AFK07798.1
Mixed, incl. Lipid binding, and Suppression of phagosomal maturation: AFK05853.1, AFK05854.1, AFK05855.1, AFK05857.1, AFK05858.1, AFK05860.1
Mixed, incl. YibE/F-like protein, and Extracellular space: AFK07197.1, AFK07211.1, AFK07212.1, AFK07213.1, AFK07401.1, AFK07402.1, AFK07403.1, AFK08236.1
Mixed, incl. Inorganic H+ pyrophosphatase, and TrkA-C domain: AFK05807.1, AFK05808.1, AFK05809.1, AFK05811.1, AFK05812.1, hppA, AFK06711.1, AFK06712.1, hppA-2, AFK06715.1, AFK06716.1
Mixed, incl. Secondary metabolic process, and Sodium/solute symporter superfamily: AFK05807.1, AFK05808.1, AFK05809.1, AFK05811.1, AFK05812.1
Mixed, incl. TrkA-C domain, and Inorganic H+ pyrophosphatase: AFK06711.1, AFK06712.1, hppA-2, AFK06715.1, AFK06716.1
Mixed, incl. NHL repeat, and Protein import: AFK05961.1, AFK06328.1, AFK06329.1, AFK06330.1, AFK06331.1, AFK07328.1, AFK07763.1, AFK07764.1, AFK08325.1, AFK08326.1
Mixed, incl. NHL repeat, and Protein import: AFK05961.1, AFK07763.1, AFK07764.1, AFK08325.1, AFK08326.1
Mixed, incl. Amino acid transport, and Histidine catabolic process: hutI, rlmH, AFK06084.1, AFK06221.1, AFK06222.1, AFK06223.1, AFK06224.1, AFK06225.1, AFK06614.1, AFK06615.1, AFK06616.1, AFK06617.1, AFK06618.1, AFK06619.1, AFK06620.1, AFK06622.1, AFK06623.1, AFK06667.1, AFK06668.1, AFK06669.1, AFK06671.1, AFK06672.1, AFK06673.1, AFK06674.1, AFK06698.1, AFK06699.1, AFK06700.1, AFK06701.1, AFK06702.1, AFK06703.1, AFK06704.1, hutU, AFK06706.1, AFK06898.1, AFK06899.1, AFK08261.1, metN, AFK08263.1, AFK08264.1, AFK08265.1, AFK08266.1, AFK08267.1, AFK08270.1, AFK08271.1, AFK08272.1, AFK08274.1, AFK08275.1
Mixed, incl. Histidine catabolic process, and Amino acid ABC transporter, permease protein, 3-TM domain: hutI, rlmH, AFK06084.1, AFK06614.1, AFK06615.1, AFK06616.1, AFK06617.1, AFK06618.1, AFK06619.1, AFK06620.1, AFK06622.1, AFK06623.1, AFK06667.1, AFK06668.1, AFK06669.1, AFK06671.1, AFK06672.1, AFK06673.1, AFK06674.1, AFK06698.1, AFK06699.1, AFK06700.1, AFK06701.1, AFK06702.1, AFK06703.1, AFK06704.1, hutU, AFK06706.1, AFK06898.1, AFK06899.1
Mixed, incl. RF-1 domain, and MnmG, N-terminal domain: mnmA, pth, mnmE, mnmG, AFK07544.1, prfA
